Target: Rpl35a
Organism: Mus musculus (translated from human by orthology)
Evidence: text mining, prediction, high-throughput screens or automatic expansion of pathway diagrams; not curated as such by hand
Identifier: O55142
Protein name: Large ribosomal subunit protein eL33

Text-mined or predicted regulation:
- Transcription factors without a cited paper, each regulates transcription of Rpl35a: Ets1, Stat1, Vdr [PAZAR, DoRothEA confidence D]; Foxj2 [ReMap, DoRothEA confidence D]; Max [ENCODE-proximal]